Lipopolysaccharide biosynthesis in Roseobacter cerasinus

Class: Bacterial outer membrane biogenesis. Proteins placed by automatic annotation (unreviewed entries).

Member: 3-deoxy-8-phosphooctulonate synthase (EC 2.5.1.55). Genes: kdsA (So717_01480, A0A640VNG1)
  D-arabinose 5-phosphate + phosphoenolpyruvate + H2O = 3-deoxy-alpha-D-manno-2-octulosonate-8-phosphate + phosphate [RHEA:14053]
